# Citrate cycle (TCA cycle) - Streptococcus cristatus
KEGG pathway soi00020
Organism: Streptococcus cristatus (Prokaryotes > Bacteria > Bacilli > Streptococcus)
Genes are placed on KEGG's reference pathway by orthology. The organism may not use every step.
Class: Metabolism > Carbohydrate metabolism

Pyruvate oxidation, pyruvate => acetyl-CoA (module M00307, complete in this genome):
Step 1: Pyruvate + Thiamin diphosphate => 2-(alpha-Hydroxyethyl)thiamine diphosphate. Pyruvate + Thiamin diphosphate <=> 2-(alpha-Hydroxyethyl)thiamine diphosphate + CO2 (R00014, EC 1.2.4.1). Catalysed by pyruvate dehydrogenase E1 component subunit alpha: I872_04535; pyruvate dehydrogenase E1 component subunit beta: I872_04530.
Step 2: 2-(alpha-Hydroxyethyl)thiamine diphosphate + Enzyme N6-(lipoyl)lysine <=> [Dihydrolipoyllysine-residue acetyltransferase] S-acetyldihydrolipoyllysine + Thiamin diphosphate (R03270, EC 1.2.4.1). Catalysed by pyruvate dehydrogenase E1 component subunit alpha: I872_04535; pyruvate dehydrogenase E1 component subunit beta: I872_04530.
Step 3: [Dihydrolipoyllysine-residue acetyltransferase] S-acetyldihydrolipoyllysine <=> Acetyl-CoA + Enzyme N6-(dihydrolipoyl)lysine. Acetyl-CoA + Enzyme N6-(dihydrolipoyl)lysine <=> CoA + [Dihydrolipoyllysine-residue acetyltransferase] S-acetyldihydrolipoyllysine (R02569, EC 2.3.1.12). Catalysed by pyruvate dehydrogenase E2 component (dihydrolipoyllysine-residue acetyltransferase): I872_04525.
* Alternative to steps 1-3: Pyruvate => Acetyl-CoA. Pyruvate + CoA + NAD+ <=> Acetyl-CoA + CO2 + NADH + H+ (R00209, EC 1.2.1.104). Catalysed by pyruvate dehydrogenase E1 component subunit alpha: I872_04535; pyruvate dehydrogenase E1 component subunit beta: I872_04530; dihydrolipoyl dehydrogenase: I872_04520; pyruvate dehydrogenase E2 component (dihydrolipoyllysine-residue acetyltransferase): I872_04525.
Step 4: Enzyme N6-(dihydrolipoyl)lysine <=> Enzyme N6-(lipoyl)lysine. Enzyme N6-(dihydrolipoyl)lysine + NAD+ <=> Enzyme N6-(lipoyl)lysine + NADH + H+ (R07618, EC 1.8.1.4). Catalysed by dihydrolipoyl dehydrogenase: I872_04520.

Further reactions:
* Oxaloacetate => Phosphoenolpyruvate. ATP + Oxaloacetate <=> ADP + Phosphoenolpyruvate + CO2 (R00341, EC 4.1.1.49). Catalysed by phosphoenolpyruvate carboxykinase (ATP): I872_07295.

Modules complete in this genome:
* Pyruvate oxidation, pyruvate => acetyl-CoA (M00307)
